MapMan bin: Enzyme classification > EC_1 oxidoreductases > EC_1.4 oxidoreductase acting on CH-NH2 group of donor
Species: Lactuca sativa
Database: MapMan bin assignment (PLAZA 5.0)
Identifier: 50.1.4
Parent bin: Enzyme classification > EC_1 oxidoreductases

Genes assigned to this bin (10):
- Lsat_1_v5_gn_4_77061
- Lsat_1_v5_gn_9_73621
- Lsat_1_v5_gn_4_4420
- Lsat_1_v5_gn_5_188440
- Lsat_1_v5_gn_7_44401
- Lsat_1_v5_gn_1_2401
- Lsat_1_v5_gn_5_26441
- Lsat_1_v5_gn_7_87221
- Lsat_1_v5_gn_7_104540
- Lsat_1_v5_gn_5_14121
